L-leucine biosynthesis in Kosmotoga olearia TBF 19.5.1

Class: Amino-acid biosynthesis. Proteins placed by automatic annotation (unreviewed entries).

Sub-pathway: L-leucine from 3-methyl-2-oxobutanoate
Step 2 of 4: 3-isopropylmalate dehydratase (EC 4.2.1.33). Genes: leuD (Kole_1228, C5CJ09), leuC (Kole_1229, C5CJ10)
  (2R,3S)-3-isopropylmalate = (2S)-2-isopropylmalate [RHEA:32287]
